Pathway: O-Antigen nucleotide sugar biosynthesis - Streptomyces galilaeus
KEGG pathway sgal00541
Organism: Streptomyces galilaeus (Prokaryotes > Bacteria > Actinomycetota > Streptomyces)
Genes are placed on KEGG's reference pathway by orthology. The organism may not use every step.
Class: Metabolism > Glycan biosynthesis and metabolism

dTDP-L-Rha biosynthesis, Glc-1P => dTDP-L-Rha (module M00793, partly present):
(1) D-Glucose 1-phosphate => dTDP-glucose. dTTP + D-Glucose 1-phosphate <=> Diphosphate + dTDP-glucose (R02328, EC 2.7.7.24). Catalysed by glucose-1-phosphate thymidylyltransferase: rfbA (CP966_29025).
(2) dTDP-glucose => dTDP-4-oxo-6-deoxy-D-glucose. dTDP-glucose <=> dTDP-4-oxo-6-deoxy-D-glucose + H2O (R06513, EC 4.2.1.46). Catalysed by dTDP-glucose 4,6-dehydratase: rfbB (CP966_28990).
(3) dTDP-4-oxo-6-deoxy-D-glucose => dTDP-4-dehydro-beta-L-rhamnose. Reaction R06514. No gene is listed for this step.
(4) dTDP-4-dehydro-beta-L-rhamnose => dTDP-L-rhamnose. Reaction R02777. No gene is listed for this step.

Further reactions:
* UDP-glucose => UDP-glucuronate. UDP-glucose + H2O + 2 NAD+ <=> UDP-glucuronate + 2 NADH + 2 H+ (R00286, EC 1.1.1.22). Catalysed by UDPglucose 6-dehydrogenase: CP966_14535.
* N-Acetyl-D-mannosamine 6-phosphate <=> N-Acetylneuraminate 9-phosphate. N-Acetylneuraminate 9-phosphate + Orthophosphate <=> N-Acetyl-D-mannosamine 6-phosphate + Phosphoenolpyruvate + H2O (R04435, EC 2.5.1.56). Catalysed by N-acetylneuraminate synthase: CP966_22765.
* UDP-N-acetyl-alpha-D-glucosamine => UDP-N-acetyl-2-amino-2-deoxy-D-glucuronate. UDP-N-acetyl-alpha-D-glucosamine + 2 NAD+ + H2O <=> UDP-N-acetyl-2-amino-2-deoxy-D-glucuronate + 2 NADH + 2 H+ (R00421, EC 1.1.1.136). Catalysed by UDP-N-acetyl-D-glucosamine dehydrogenase: CP966_22245.
* UDP-2-acetamido-3-amino-2,3-dideoxy-alpha-D-glucuronate => UDP-2,3-diacetamido-2,3-dideoxy-alpha-D-glucuronate. Acetyl-CoA + UDP-2-acetamido-3-amino-2,3-dideoxy-alpha-D-glucuronate <=> CoA + UDP-2,3-diacetamido-2,3-dideoxy-alpha-D-glucuronate (R10100, EC 2.3.1.201). Catalysed by UDP-2-acetamido-3-amino-2,3-dideoxy-glucuronate N-acetyltransferase: CP966_12015.
* N-Acetyl-D-mannosamine => N-Acetylneuraminate. N-Acetylneuraminate + Orthophosphate <=> N-Acetyl-D-mannosamine + Phosphoenolpyruvate + H2O (R01804, EC 2.5.1.56). Catalysed by N-acetylneuraminate synthase: CP966_22765.
* D-Glucose 1-phosphate <=> UDP-glucose. UTP + D-Glucose 1-phosphate <=> Diphosphate + UDP-glucose (R00289, EC 2.7.7.9). Catalysed by UTP--glucose-1-phosphate uridylyltransferase: galU (CP966_15360).
* N-Acetyl-alpha-D-glucosamine 1-phosphate => UDP-N-acetyl-alpha-D-glucosamine. UTP + N-Acetyl-alpha-D-glucosamine 1-phosphate <=> Diphosphate + UDP-N-acetyl-alpha-D-glucosamine (R00416, EC 2.7.7.23). Catalysed by bifunctional UDP-N-acetylglucosamine pyrophosphorylase / glucosamine-1-phosphate N-acetyltransferase: glmU (CP966_14930).

Other genes on the map:
* CP966_20810: NAD-dependent epimerase/dehydratase family protein [K01784; EC 5.1.3.2]
* galE (CP966_31065): UDP-glucose 4-epimerase GalE [K01784; EC 5.1.3.2]
* galE (CP966_14235): UDP-glucose 4-epimerase GalE [K01784; EC 5.1.3.2]
* galE (CP966_15005): UDP-glucose 4-epimerase GalE [K01784; EC 5.1.3.2]
* manA (CP966_14405): mannose-6-phosphate isomerase, class I [K01809; EC 5.3.1.8]
* CP966_22935: phospho-sugar mutase [K01840; EC 5.4.2.8]
* CP966_14420: phosphomannomutase/phosphoglucomutase [K01840; EC 5.4.2.8]
